One subsystem of EMBL GEMs Desulfonatronospira thiodismutans ASO3 1, a genome-scale metabolic model of Desulfonatronospira thiodismutans ASO3 1: 12 reactions and 6 genes.
The model file names no subsystems; reactions are grouped by the subsystem or pathway that their identifiers have in BiGG, VMH, KEGG or MetaCyc, so a group may be only a fragment of its pathway.

reaction | equation | compartment | EC | gene rule | PMID
Tetrahydrodipicolinate acetyltransferase | Acetyl-CoA + H2O + 2,3,4,5-Tetrahydrodipicolinate -> CoA + N Acetyl L 2 amino 6 oxopimelate | cytosol | 2.3.1.-, 2.3.1.89 | - | -
Acetyl L L diaminopimelate aminotransferase | L-Glutamate + N Acetyl L 2 amino 6 oxopimelate -> 2-Oxoglutarate + N6 Acetyl LL 2 6 diaminopimelate | cytosol | - | - | -
N6 acetyl LL 2 6 diaminoheptanedioate amidohydrolase | H2O + N6 Acetyl LL 2 6 diaminopimelate <-> LL-2,6-Diaminoheptanedioate + Acetate | cytosol | - | - | -
3 hydroxyisobutyrate dehydrogenase | NAD+ + 3-Hydroxy-2-methylpropanoate -> H+ + NADH + 2R 2 Methyl 3 oxopropanoate | cytosol | - | - | -
Imidazole glycerol 3 phosphate synthase | L-Glutamine + 5-[(5-phospho-1-deoxyribulos-1-ylamino)methylideneamino]-1-(5-phosphoribosyl)imidazole-4-carboxamide -> 5-Amino-1-(5-Phospho-D-ribosyl)imidazole-4-carboxamide + D-erythro-1-(Imidazol-4-yl)glycerol 3-phosphate + L-Glutamate + 2 H+ | cytosol | 2.4.2.-, 4.1.3.-, 4.3.2. | WP_008869077.1 | -
Imidazoleglycerol phosphate dehydratase | D-erythro-1-(Imidazol-4-yl)glycerol 3-phosphate + H+ -> H2O + 3-(Imidazol-4-yl)-2-oxopropyl phosphate | cytosol | 4.2.1.19 | WP_008870377.1 | -
Histidinol phosphate transaminase | L-Glutamate + 3-(Imidazol-4-yl)-2-oxopropyl phosphate -> 2-Oxoglutarate + H+ + L-Histidinol phosphate | cytosol | 2.6.1.9 | WP_008869076.1 or WP_008870233.1 | -
Methylmalonate semialdehyde dehydrogenase  acylating | CoA + NAD+ + S Methylmalonate semialdehyde -> CO2 + NADH + Propanoyl-CoA | cytosol | - | WP_008871750.1 | -
L methionine R oxide reductase  trdrd | Reduced thioredoxin + L methionine R oxide -> H2O + L-Methionine + Oxidized thioredoxin | cytosol | - | WP_008869802.1 | -
L methionine R oxide  H2O2 | Hydrogen peroxide + L-Methionine -> H2O + L methionine R oxide | cytosol | - | WP_008869802.1 | -
L methionine S oxide reductase  H2O2 | Hydrogen peroxide + L-Methionine -> H2O + L Methionine S oxide | cytosol | - | WP_008869802.1 | -
L methionine S oxide reductase  trdrd | Reduced thioredoxin + L Methionine S oxide -> H2O + L-Methionine + Oxidized thioredoxin | cytosol | 1.8.4.13, 1.8.4.14 | WP_008869802.1 | -

Genes: WP_008869076.1, WP_008870233.1, WP_008869077.1, WP_008870377.1, WP_008869802.1, WP_008871750.1

Subsystem: Amino acids and related molecules